FAD biosynthesis in Vreelandella hamiltonii

Class: Cofactor biosynthesis. Proteins placed by automatic annotation (unreviewed entries).

Sub-pathway: FAD from FMN
Step 1 of 1: FAD synthase (EC 2.7.7.2); riboflavin kinase (EC 2.7.1.26). Genes: ribF (GCM10007157_24140, A0A8H9LXX0)
  FMN + ATP + H(+) = FAD + diphosphate [RHEA:17237]
  riboflavin + ATP = FMN + ADP + H(+) [RHEA:14357]
